# Redox homeostasis > tocopherol biosynthesis > homogentisate phytyltransferase (VTE2/HPT)

Organism: Cardamine hirsuta
Source: MapMan bin assignment (PLAZA 5.0)

Genes assigned to this bin (1):
- CARHR109490

Identifier: 10.6.3
Parent bin: Redox homeostasis > tocopherol biosynthesis
